Glycine biosynthesis in Actinobacillus lignieresii

Class: Amino-acid biosynthesis. Proteins placed by automatic annotation (unreviewed entries).

Sub-pathway: glycine from L-serine
Step 1 of 1: glycine hydroxymethyltransferase (EC 2.1.2.1). Genes: glyA (NCTC4191_01164, A0A380TZE7)
  (6R)-5,10-methylene-5,6,7,8-tetrahydrofolate + glycine + H2O = (6S)-5,6,7,8-tetrahydrofolate + L-serine [RHEA:15481]
